FAD biosynthesis in Vibrio alginolyticus NBRC 15630 = ATCC 17749

Class: Cofactor biosynthesis. Proteins placed by automatic annotation (unreviewed entries).

Sub-pathway: FAD from FMN
Step 1 of 1: FAD synthase (EC 2.7.7.2); riboflavin kinase (EC 2.7.1.26). Genes: N646_2684 (A0A2I3CF16)
  FMN + ATP + H(+) = FAD + diphosphate [RHEA:17237]
  riboflavin + ATP = FMN + ADP + H(+) [RHEA:14357]
